Interconversion of polyamines

Organism: Danio rerio
Source: Reactome R-DRE-351200; GO: polyamine biosynthetic process (GO:0006596)

Inferred computationally, by protein orthology, from the curated human pathway; names of forms and residue numbers follow that pathway's proteins.

Parent pathway: Metabolism of polyamines

References, PMID: 12686127, 15784477, 11564948, 15221502

Steps (the source gives no order):

(1) SMOX-3 oxidises SPN to SPM
Reaction: SPN + O2 + H2O => SPM + H2O2 + 3APAL
Compartment: peroxisomal matrix
Catalyst: SMOX-3 [cytosol], spermine oxidase activity (EC 1.5.3.16)
Where:
  SPN = spermine(4+)
  SPM = spermidine(3+)
  3APAL = 3-ammoniopropanal
References, PMID: 12141946, 12727196, 11454677

(2) PAOX:FAD oxidises NASPN to SPM
Reaction: O2 + NASPN + H2O => SPM + H2O2 + 3AAPNAL
Compartment: peroxisomal matrix
Catalyst: PAOX:FAD, N(1)-acetylpolyamine oxidase activity (EC 1.5.3.13)
Where:
  NASPN = N(1)-acetylsperminium(3+)
  3AAPNAL = 3-acetamidopropanal
  PAOX:FAD = complex of PAOX, FAD(3-)
References, PMID: 12477380

(3) Spermine => N-acetylated spermine
Reaction: SPN + Ac-CoA => NASPN + H+ + CoA-SH
Compartment: cytosol
Catalyst: Homologues of SAT1, diamine N-acetyltransferase activity (EC 2.3.1.57)
Where:
  Ac-CoA = acetyl-CoA(4-)
  CoA-SH = coenzyme A(4-)
  Homologues of SAT1 = any of sat1a.1, sat1a.2
References, PMID: 15784477, 1985966, 17516632
Follows, from another pathway: dc-Adenosyl methionine + Spermidine => Spermine + 5'-methylthioadenosine (in Metabolism of polyamines)

(4) PAO:FAD oxidises NASPM to PTCN
Reaction: O2 + NASPM + H2O => H2O2 + PTCN + 3AAPNAL
Compartment: peroxisomal matrix
Catalyst: PAOX:FAD, N(1)-acetylpolyamine oxidase activity (EC 1.5.3.13)
Where:
  NASPM = N(1)-acetylspermidinium(2+)
  PTCN = 1,4-butanediammonium
References, PMID: 12477380

(5) Spermidine => N-acetylated spermidine
Reaction: SPM + Ac-CoA => NASPM + H+ + CoA-SH
Compartment: cytosol
Catalyst: Homologues of SAT1, diamine N-acetyltransferase activity (EC 2.3.1.57)
References, PMID: 8360194, 1985966
Follows, from another pathway: Putrescine + dc-Adenosyl methionine => Spermidine + 5'-methylthioadenosine (in Metabolism of polyamines)

Members (4): paox, sat1a.1, sat1a.2, smox